Pathway: Taurine and hypotaurine metabolism - Arcanobacterium pinnipediorum
KEGG pathway apii00430
Organism: Arcanobacterium pinnipediorum (Prokaryotes > Bacteria > Actinomycetota > Arcanobacterium)
Derived from the reference map by orthology, which does not show that the pathway is active here.
Class: Metabolism > Metabolism of other amino acids

## Phosphate acetyltransferase-acetate kinase pathway, acetyl-CoA => acetate (module M00579, complete in this genome)
Step 1: Acetyl-CoA <=> Acetyl phosphate. Acetyl-CoA + Orthophosphate <=> CoA + Acetyl phosphate (R00230, EC 2.3.1.8). Catalysed by phosphate acetyltransferase: pta (NG665_06515).
Step 2: Acetyl phosphate <=> Acetate. ATP + Acetate <=> ADP + Acetyl phosphate (R00315, EC 2.7.2.1). Catalysed by acetate kinase: NG665_06520.

## Modules complete in this genome
* Phosphate acetyltransferase-acetate kinase pathway, acetyl-CoA => acetate (M00579)
